# Secondary metabolism > phenolics > flavonoid biosynthesis > anthocyanidins

Organism: Phyllostachys edulis
Source: MapMan bin assignment (PLAZA 5.0)

Secondary metabolism > phenolics > flavonoid biosynthesis > anthocyanidins > dihydroflavonol 4-reductase (1):
PH02Gene14718

Secondary metabolism > phenolics > flavonoid biosynthesis > anthocyanidins > anthocyanidin synthase (1):
- PH02Gene46852

Secondary metabolism > phenolics > flavonoid biosynthesis > anthocyanidins > leucoanthocyanidin reductase (1):
PH02Gene03073

Identifier: 9.2.2.10
Parent bin: Secondary metabolism > phenolics > flavonoid biosynthesis
Child terms with annotated genes: Secondary metabolism > phenolics > flavonoid biosynthesis > anthocyanidins > dihydroflavonol 4-reductase (1); Secondary metabolism > phenolics > flavonoid biosynthesis > anthocyanidins > anthocyanidin synthase (1); Secondary metabolism > phenolics > flavonoid biosynthesis > anthocyanidins > leucoanthocyanidin reductase (1)
